1,6-anhydro-N-acetylmuramate degradation in Siculibacillus lacustris

Class: Amino-sugar metabolism. Proteins placed by automatic annotation (unreviewed entries).

Member: anhydro-N-acetylmuramic acid kinase (EC 2.7.1.170). Genes: anmK (EYW49_09305, A0A4Q9VRE4)
  1,6-anhydro-N-acetyl-beta-muramate + ATP + H2O = N-acetyl-D-muramate 6-phosphate + ADP + H(+) [RHEA:24952]
